A KEGG organism pathway
Organism: Candidatus Megaera endosymbiont of Mesostigma viride (Prokaryotes > Bacteria > Alphaproteobacteria > Megaera)
Genes are placed on KEGG's reference pathway by orthology. The organism may not use every step.

## Reactions
- D-Glucose 6-phosphate <=> D-Fructose 6-phosphate (R00771, EC 5.3.1.9). Catalysed by glucose-6-phosphate isomerase: LF888_04045.
- Cellobiose => D-Glucose. Cellobiose + H2O <=> 2 D-Glucose (R00306, EC 3.2.1.21). Catalysed by beta-glucosidase: LF888_00630.
- Cellodextrin => Cellobiose + D-Glucose. Cellodextrin + (n-2) H2O <=> (n-2) D-Glucose + Cellobiose (R02887, EC 3.2.1.21). Catalysed by beta-glucosidase: LF888_00630.
- beta-D-Glucoside => D-Glucose. beta-D-Glucoside + H2O <=> D-Glucose + ROH (R03527, EC 3.2.1.21). Catalysed by beta-glucosidase: LF888_00630.

The pathway described above: Starch and sucrose metabolism - Candidatus Megaera endosymbiont of Mesostigma viride
KEGG pathway menm00500
Class: Metabolism > Carbohydrate metabolism
